A KEGG organism pathway
Organism: Vitis vinifera (wine grape) (Eukaryotes > Plants > Eudicots > Grape family)
Projected from a reference pathway through KEGG orthologs, so not all of it need apply to this organism.

[Reaction sequence 1]
Step 1: (Glc)3 (GlcNAc)2 (Man)9 (Asn)1 => (Glc)2 (GlcNAc)2 (Man)9 (Asn)1. H2O + G00009 <=> beta-D-Glucose + G00171 (R05979, EC 3.2.1.106). Catalysed by mannosyl-oligosaccharide glucosidase: 100264375.
Step 2: (Glc)2 (GlcNAc)2 (Man)9 (Asn)1 => (Glc)1 (GlcNAc)2 (Man)9 (Asn)1. H2O + G00171 <=> D-Glucose + G00010 (R05980, EC 3.2.1.207). Catalysed by mannosyl-oligosaccharide alpha-1,3-glucosidase: 100248748, 100252868.
Step 3: (Glc)1 (GlcNAc)2 (Man)9 (Asn)1 => (GlcNAc)2 (Man)9 (Asn)1. H2O + G00010 <=> D-Glucose + G00011 (R05981, EC 3.2.1.207). Catalysed by mannosyl-oligosaccharide alpha-1,3-glucosidase: 100248748, 100252868.
Step 4: (GlcNAc)2 (Man)9 (Asn)1 => (GlcNAc)2 (Man)8 (Asn)1. H2O + G00011 <=> D-Mannose + G10694 (R06722, EC 3.2.1.209). Catalysed by endoplasmic reticulum Man9GlcNAc2 1,2-alpha-mannosidase: 100243430.
Step 5: (GlcNAc)2 (Man)8 (Asn)1 => (GlcNAc)2 (Man)5 (Asn)1. G10694 + 3 H2O <=> G00012 + 3 D-Mannose (R12479, EC 3.2.1.113). Catalysed by mannosyl-oligosaccharide alpha-1,2-mannosidase: 100242790, 100242837, 100852827.

[Reaction sequence 2]
Step 1: Dolichyl phosphate => N-Acetyl-D-glucosaminyldiphosphodolichol. UDP-N-acetyl-alpha-D-glucosamine + Dolichyl phosphate <=> UMP + N-Acetyl-D-glucosaminyldiphosphodolichol (R05969, EC 2.7.8.15). Catalysed by UDP-N-acetylglucosamine--dolichyl-phosphate N-acetylglucosaminephosphotransferase: 100252210.
Step 2: N-Acetyl-D-glucosaminyldiphosphodolichol => N,N'-Chitobiosyldiphosphodolichol. UDP-N-acetyl-D-glucosamine + N-Acetyl-D-glucosaminyldiphosphodolichol <=> UDP + N,N'-Chitobiosyldiphosphodolichol (R05970, EC 2.4.1.141). Catalysed by beta-1,4-N-acetylglucosaminyltransferase: 100264877, 100267547.
Step 3: N,N'-Chitobiosyldiphosphodolichol => (GlcNAc)2 (Man)1 (PP-Dol)1. GDP-D-mannose + N,N'-Chitobiosyldiphosphodolichol <=> GDP + G00003 (R05972, EC 2.4.1.142). Catalysed by beta-1,4-mannosyltransferase: 100247296.
Step 4: (GlcNAc)2 (Man)1 (PP-Dol)1 => (GlcNAc)2 (Man)2 (PP-Dol)1. GDP-D-mannose + G00003 <=> GDP + G00004 (R05973, EC 2.4.1.132). Catalysed by alpha-1,3/alpha-1,6-mannosyltransferase: 100248737.
Step 5: (GlcNAc)2 (Man)2 (PP-Dol)1 => (GlcNAc)2 (Man)3 (PP-Dol)1. GDP-D-mannose + G00004 <=> GDP + G00005 (R06238, EC 2.4.1.257). Catalysed by alpha-1,3/alpha-1,6-mannosyltransferase: 100248737.
Step 6: (GlcNAc)2 (Man)3 (PP-Dol)1 => (GlcNAc)2 (Man)4 (PP-Dol)1. G00005 + GDP-D-mannose <=> G10526 + GDP (R06127, EC 2.4.1.131). Catalysed by alpha-1,2-mannosyltransferase: 100250164.
Step 7: (GlcNAc)2 (Man)4 (PP-Dol)1 => (GlcNAc)2 (Man)5 (PP-Dol)1. G10526 + GDP-D-mannose <=> G00006 + GDP (R06128, EC 2.4.1.131). Catalysed by alpha-1,2-mannosyltransferase: 100250164.
Step 8: (GlcNAc)2 (Man)5 (PP-Dol)1 => (GlcNAc)2 (Man)6 (PP-Dol)1. Dolichyl phosphate D-mannose + G00006 <=> Dolichyl phosphate + G10595 (R06258, EC 2.4.1.258). Catalysed by alpha-1,3-mannosyltransferase: 100253790.
Step 9: (GlcNAc)2 (Man)6 (PP-Dol)1 => (GlcNAc)2 (Man)7 (PP-Dol)1. Dolichyl phosphate D-mannose + G10595 <=> Dolichyl phosphate + G10596 (R06259, EC 2.4.1.259). Catalysed by alpha-1,2-mannosyltransferase: 100245221.
Step 10: (GlcNAc)2 (Man)7 (PP-Dol)1 => (GlcNAc)2 (Man)8 (PP-Dol)1. Dolichyl phosphate D-mannose + G10596 <=> Dolichyl phosphate + G10597 (R06260, EC 2.4.1.260). Catalysed by alpha-1,6-mannosyltransferase: 100253051.
Step 11: (GlcNAc)2 (Man)8 (PP-Dol)1 => (GlcNAc)2 (Man)9 (PP-Dol)1. Dolichyl phosphate D-mannose + G10597 <=> Dolichyl phosphate + G00007 (R06261, EC 2.4.1.261). Catalysed by alpha-1,2-mannosyltransferase: 100245221.
Step 12: From the substrate of step 1: Dolichyl phosphate => Dolichyl beta-D-glucosyl phosphate. UDP-glucose + Dolichyl phosphate <=> UDP + Dolichyl beta-D-glucosyl phosphate (R01005, EC 2.4.1.117). Catalysed by dolichyl-phosphate beta-glucosyltransferase: 100261575.
Step 13: Dolichyl beta-D-glucosyl phosphate + (GlcNAc)2 (Man)9 (PP-Dol)1 => (Glc)1 (GlcNAc)2 (Man)9 (PP-Dol)1. Dolichyl D-glucosyl phosphate + G00007 <=> Dolichyl phosphate + G10598 (R06262, EC 2.4.1.267). Catalysed by alpha-1,3-glucosyltransferase: 100241202.
Step 14: (Glc)1 (GlcNAc)2 (Man)9 (PP-Dol)1 => (Glc)2 (GlcNAc)2 (Man)9 (PP-Dol)1. Dolichyl D-glucosyl phosphate + G10598 <=> Dolichyl phosphate + G10599 (R06263, EC 2.4.1.265). Catalysed by alpha-1,3-glucosyltransferase: 100253120.
Step 15: (Glc)2 (GlcNAc)2 (Man)9 (PP-Dol)1 => (Glc)3 (GlcNAc)2 (Man)9 (PP-Dol)1. Dolichyl D-glucosyl phosphate + G10599 <=> Dolichyl phosphate + G00008 (R06264, EC 2.4.1.256). Catalysed by alpha-1,2-glucosyltransferase: 100249516.

[Further reactions]
(GlcNAc)3 (Man)5 (Asn)1 => (GlcNAc)3 (Man)3 (Asn)1. G00013 + 2 H2O <=> G00014 + 2 alpha-D-Mannose (R05984, EC 3.2.1.114). Catalysed by alpha-mannosidase II: 100243903.
(GlcNAc)3 (Man)3 (Asn)1 => (GlcNAc)4 (Man)3 (Asn)1. UDP-N-acetyl-D-glucosamine + G00014 <=> UDP + G00015 (R05985, EC 2.4.1.143). Catalysed by alpha-1,6-mannosyl-glycoprotein beta-1,2-N-acetylglucosaminyltransferase: 100240895.
(GlcNAc)4 (Man)3 (Asn)1 => (GlcNAc)5 (Man)3 (Asn)1. UDP-N-acetyl-D-glucosamine + G00015 <=> UDP + G00019 (R05986, EC 2.4.1.144). Catalysed by beta-1,4-mannosyl-glycoprotein beta-1,4-N-acetylglucosaminyltransferase: 100254142, 100254389, 100259362.
(Glc)3 (GlcNAc)2 (Man)9 (PP-Dol)1 + Protein asparagine => Dolichyl diphosphate + (Glc)3 (GlcNAc)2 (Man)9 (Asn)1. Protein asparagine + G00008 <=> Dolichyl diphosphate + G00009 (R05976, EC 2.4.99.18). Catalysed by dolichyl-diphosphooligosaccharide---protein glycosyltransferase: 100232931, 100261650; dolichyl-diphosphooligosaccharide---protein glycosyltransferase subunit 1 (ribophorin I): 100247972, 100249589; dolichyl-diphosphooligosaccharide---protein glycosyltransferase subunit 2 (ribophorin II): 100248126; dolichyl-diphosphooligosaccharide---protein glycosyltransferase subunit DAD1/OST2: 100265958; dolichyl-diphosphooligosaccharide---protein glycosyltransferase subunit DDOST/WBP1: 100244523, 100250299; dolichyl-diphosphooligosaccharide---protein glycosyltransferase subunit MAGT1/TUSC3: 100243455; oligosaccharyltransferase complex subunit OSTC: 100254702; transmembrane protein 258: 100242227; dolichyl-diphosphooligosaccharide--protein glycosyltransferase subunit KCP2: 100266739.
Dolichol => Dolichyl phosphate. CTP + Dolichol <=> CDP + Dolichyl phosphate (R01018, EC 2.7.1.108). Catalysed by dolichol kinase: 100261999.
GDP-mannose + Dolichyl phosphate => Dolichyl phosphate D-mannose. GDP-mannose + Dolichyl phosphate <=> GDP + Dolichyl phosphate D-mannose (R01009, EC 2.4.1.83). Catalysed by dolichol-phosphate mannosyltransferase: 100242020; dolichol-phosphate mannosyltransferase subunit 3: 100232877.
(GlcNAc)2 (Man)5 (Asn)1 => (GlcNAc)3 (Man)5 (Asn)1. UDP-N-acetyl-D-glucosamine + G00012 <=> UDP + G00013 (R05983, EC 2.4.1.101). Catalysed by alpha-1,3-mannosyl-glycoprotein beta-1,2-N-acetylglucosaminyltransferase: 100243059.
Dolichyl diphosphate => Dolichyl phosphate. Dolichyl diphosphate + H2O <=> Dolichyl phosphate + Orthophosphate (R01004, EC 3.6.1.43). Catalysed by dolichyldiphosphatase: 100256862.
Polyprenol => Dolichol. Dolichol + NADP+ <=> Polyprenol + NADPH + H+ (R12299, EC 1.3.1.94). Catalysed by 3-oxo-5-alpha-steroid 4-dehydrogenase 3 / polyprenol reductase: 100243811, 100265912.
ditrans,polycis-Polyprenal => Dolichal. Dolichal + NADP+ <=> ditrans,polycis-Polyprenal + NADPH + H+ (R13444, EC 1.3.1.94). Catalysed by 3-oxo-5-alpha-steroid 4-dehydrogenase 3 / polyprenol reductase: 100243811, 100265912.

[Interactions and regulation (reference wiring, genes placed by orthology)]
100243430 [MAN1B] is linked to 100242790 [MAN1A_C]/100242837 [MAN1A_C]/100852827 [MAN1A_C] (relation type not given).
100242790 [MAN1A_C]/100242837 [MAN1A_C]/100852827 [MAN1A_C] is linked to 100243059 [MGAT1] (relation type not given).

This pathway is N-Glycan biosynthesis - Vitis vinifera (wine grape).
KEGG pathway vvi00510
Class: Metabolism > Glycan biosynthesis and metabolism

[Modules complete in this genome]
N-glycosylation by oligosaccharyltransferase (M00072)
N-glycan precursor trimming (M00073)
